Organism: Hylemonella gracilis ATCC 19624. Proteins placed by automatic annotation (unreviewed entries).

Sub-pathway: prephenate from chorismate
Step 1 of 1: chorismate mutase (EC 5.4.99.5); prephenate dehydratase (EC 4.2.1.51). Genes: HGR_05751 (F3KRN6)
  chorismate = prephenate [RHEA:13897]
  prephenate + H(+) = 3-phenylpyruvate + CO2 + H2O [RHEA:21648]

Pathway: prephenate biosynthesis (metabolic intermediate biosynthesis) in Hylemonella gracilis ATCC 19624.
